Organism: Triticum aestivum
Source: MapMan bin assignment (PLAZA 5.0)

Genes assigned to this bin (6):
LOC123063497, LOC123063066, LOC123080266, LOC123080780, LOC123072582, LOC123071961

MapMan bin: RNA processing > messenger ribonucleoparticle (mRNP) export > TREX/THO mRNP trafficking complex > THO subcomplex > component THOC2/Tho2
Identifier: 16.10.1.1.2
Parent bin: RNA processing > messenger ribonucleoparticle (mRNP) export > TREX/THO mRNP trafficking complex > THO subcomplex
